Organism: Verrucomicrobia bacterium IMCC26134, genome GCA_000972765.1 (Verrucomicrobiota); 10 of 18 orthologous groups of one pathway present.

- GlpA, Glycerol-3-phosphate dehydrogenase (COG0578; EC 1.1.5.3): IMCC26134_13410 (AKC83520.1, 509 aa)
  a quinone + sn-glycerol 3-phosphate = dihydroxyacetone phosphate + a quinol
- GpsA, Glycerol-3-phosphate dehydrogenase (COG0240; EC 1.1.1.94): IMCC26134_11215 (AKC84095.1, 333 aa)
  (1) sn-glycerol 3-phosphate + NAD(+) = dihydroxyacetone phosphate + NADH + H(+). (2) sn-glycerol 3-phosphate + NADP(+) = dihydroxyacetone phosphate + NADPH + H(+)
- Idi, Isopentenyldiphosphate isomerase (COG1443; EC 5.3.3.2): IMCC26134_11715 (AKC84106.1, 179 aa)
  isopentenyl diphosphate = dimethylallyl diphosphate
- Dxr, 1-deoxy-D-xylulose 5-phosphate reductoisomerase (COG0743; EC 1.1.1.267): IMCC26134_01670 (AKC81800.1, 403 aa)
  2-C-methyl-D-erythritol 4-phosphate + NADP(+) = 1-deoxy-D-xylulose 5-phosphate + NADPH + H(+)
- IspA, Geranylgeranyl pyrophosphate synthase (COG0142; EC 2.5.1.10): IMCC26134_00985 (AKC81706.1, 339 aa), IMCC26134_04005 (AKC83898.1, 311 aa)
  isopentenyl diphosphate + (2E)-geranyl diphosphate = (2E,6E)-farnesyl diphosphate + diphosphate
- IspD, 2-C-methyl-D-erythritol 4-phosphate cytidylyltransferase (COG1211; EC 2.7.7.60): IMCC26134_04040 (AKC82158.1, 226 aa)
  2-C-methyl-D-erythritol 4-phosphate + CTP + H(+) = 4-CDP-2-C-methyl-D-erythritol + diphosphate
- IspE, 4-diphosphocytidyl-2-C-methyl-D-erythritol 2-phosphate synthase (COG1947; EC 2.7.1.148): IMCC26134_04015 (AKC82153.1, 297 aa)
  4-CDP-2-C-methyl-D-erythritol + ATP = 4-CDP-2-C-methyl-D-erythritol 2-phosphate + ADP + H(+)
- IspF, 2-C-methyl-D-erythritol 2,4-cyclodiphosphate synthase (COG0245; EC 4.6.1.12): IMCC26134_04045 (AKC82159.1, 160 aa)
  4-CDP-2-C-methyl-D-erythritol 2-phosphate = 2-C-methyl-D-erythritol 2,4-cyclic diphosphate + CMP
- IspG, 4-hydroxy-3-methylbut-2-enyl diphosphate synthase IspG/GcpE (COG0821; EC 1.17.7.1;EC 1.17.7.3): IMCC26134_01635 (AKC81795.1, 703 aa)
  (2E)-4-hydroxy-3-methylbut-2-enyl diphosphate + 2 oxidized [2Fe-2S]-[ferredoxin] + H2O = 2-C-methyl-D-erythritol 2,4-cyclic diphosphate + 2 reduced [2Fe-2S]-[ferredoxin] + H(+); (2E)-4-hydroxy-3-methylbut-2-enyl diphosphate + oxidized [flavodoxin] + H2O + 2 H(+) = 2-C-methyl-D-erythritol 2,4-cyclic diphosphate + reduced [flavodoxin]
- IspH, 4-Hydroxy-3-methylbut-2-enyl diphosphate reductase IspH (COG0761; EC 1.17.7.4): IMCC26134_07330 (AKC83994.1, 449 aa)
  (1) isopentenyl diphosphate + 2 oxidized [2Fe-2S]-[ferredoxin] + H2O = (2E)-4-hydroxy-3-methylbut-2-enyl diphosphate + 2 reduced [2Fe-2S]-[ferredoxin] + 2 H(+). (2) dimethylallyl diphosphate + 2 oxidized [2Fe-2S]-[ferredoxin] + H2O = (2E)-4-hydroxy-3-methylbut-2-enyl diphosphate + 2 reduced [2Fe-2S]-[ferredoxin] + 2 H(+)
Not found in this genome: DAK1 (COG2376), GldA (COG0371), PksG (COG3425), HMG1 (COG1257), ERG12 (COG1577), ERG8 (COG3890), MVD1 (COG3407), LldD (COG1304)

Pathway or system: Isoprenoid biosynthesis.
